MapMan bin: Protein biosynthesis > aminoacyl-tRNA synthetase activities > lysine-tRNA ligase
Species: Panicum hallii
Database: MapMan bin assignment (PLAZA 5.0)
Identifier: 17.2.13
Parent bin: Protein biosynthesis > aminoacyl-tRNA synthetase activities

Genes assigned to this bin (2):
- Pahal.9G175000
- Pahal.4G191400
